Protein glycosylation in Collybiopsis luxurians FD-317 M1

Class: Protein modification. Proteins placed by automatic annotation (unreviewed entries).

Member: dolichyldiphosphatase (EC 3.6.1.43). Genes: GYMLUDRAFT_51170 (A0A0D0BM51)
  a di-trans,poly-cis-dolichyl diphosphate + H2O = a di-trans,poly-cis-dolichyl phosphate + phosphate + H(+) [RHEA:14385]
Member: dolichyl-phosphate-mannose--protein mannosyltransferase (EC 2.4.1.109). Genes: GYMLUDRAFT_175064 (A0A0D0AYJ5), GYMLUDRAFT_1017322 (A0A0D0BLT8)
  a di-trans,poly-cis-dolichyl beta-D-mannosyl phosphate + L-seryl-[protein] = 3-O-(alpha-D-mannosyl)-L-seryl-[protein] + a di-trans,poly-cis-dolichyl phosphate + H(+) [RHEA:17377]
  a di-trans,poly-cis-dolichyl beta-D-mannosyl phosphate + L-threonyl-[protein] = 3-O-(alpha-D-mannosyl)-L-threonyl-[protein] + a di-trans,poly-cis-dolichyl phosphate + H(+) [RHEA:53396]
Member: dolichyl-diphosphooligosaccharide--protein glycotransferase (EC 2.4.99.18). Genes: GYMLUDRAFT_43570 (A0A0D0B9G3)
  a di-trans,poly-cis-dolichyl diphosphooligosaccharide + L-asparaginyl-[protein] = N(4)-(oligosaccharide-(1->4)-N-acetyl-beta-D-glucosaminyl-(1->4)-N-acetyl-beta-D-glucosaminyl)-L-asparaginyl-[protein] + a di-trans,poly-cis-dolichyl diphosphate + H(+) [RHEA:22980]
Member: dolichyl-P-Man:Man5GlcNAc2-PP-dolichol alpha-1,3-mannosyltransferase (EC 2.4.1.258). Genes: GYMLUDRAFT_168955 (A0A0D0CBD7)
  an alpha-D-Man-(1->2)-alpha-D-Man-(1->2)-alpha-D-Man-(1->3)-[alpha-D-Man-(1->6)]-beta-D-Man-(1->4)-beta-D-GlcNAc-(1->4)-alpha-D-GlcNAc-diphospho-di-trans,poly-cis-dolichol + a di-trans,poly-cis-dolichyl beta-D-mannosyl phosphate = an alpha-D-Man-(1->2)-alpha-D-Man-(1->2)-alpha-D-Man-(1->3)-[alpha-D-Man-(1->3)-alpha-D-Man-(1->6)]-beta-D-Man-(1->4)-beta-D-GlcNAc-(1->4)-alpha-D-GlcNAc-diphospho-di-trans,poly-cis-dolichol + a di-trans,poly-cis-dolichyl phosphate + H(+) [RHEA:29527]
Member: dolichyl-P-Man:Man7GlcNAc2-PP-dolichol alpha-1,6-mannosyltransferase (EC 2.4.1.260). Genes: GYMLUDRAFT_243919 (A0A0D0CQH1)
  an alpha-D-Man-(1->2)-alpha-D-Man-(1->2)-alpha-D-Man-(1->3)-[alpha-D-Man-(1->2)-alpha-D-Man-(1->3)-alpha-D-Man-(1->6)]-beta-D-Man-(1->4)-beta-D-GlcNAc-(1->4)-alpha-D-GlcNAc-diphospho-di-trans,poly-cis-dolichol + a di-trans,poly-cis-dolichyl beta-D-mannosyl phosphate = an alpha-D-Man-(1->2)-alpha-D-Man-(1->2)-alpha-D-Man-(1->3)-[alpha-D-Man-(1->2)-alpha-D-Man-(1->3)-[alpha-D-Man-(1->6)]-alpha-D-Man-(1->6)]-beta-D-Man-(1->4)-beta-D-GlcNAc-(1->4)-alpha-D-GlcNAc-diphospho-di-trans,poly-cis-dolichol + a di-trans,poly-cis-dolichyl phosphate + H(+) [RHEA:29535]
Member: dolichyl-phosphate-mannose--protein mannosyltransferase (EC 2.4.1.109). Genes: GYMLUDRAFT_166159 (A0A0D0CRC6)
  a di-trans,poly-cis-dolichyl beta-D-mannosyl phosphate + L-threonyl-[protein] = 3-O-(alpha-D-mannosyl)-L-threonyl-[protein] + a di-trans,poly-cis-dolichyl phosphate + H(+) [RHEA:53396]
  a di-trans,poly-cis-dolichyl beta-D-mannosyl phosphate + L-seryl-[protein] = 3-O-(alpha-D-mannosyl)-L-seryl-[protein] + a di-trans,poly-cis-dolichyl phosphate + H(+) [RHEA:17377]
Other members. Genes: GYMLUDRAFT_44753 (A0A0D0B6K8), GYMLUDRAFT_228913 (A0A0D0C5K0), GYMLUDRAFT_180519 (A0A0D0CB34), GYMLUDRAFT_95640 (A0A0D0CJL4)
